Pathway: Alanine, aspartate and glutamate metabolism - Lodderomyces elongisporus
KEGG pathway lel00250
Organism: Lodderomyces elongisporus (Eukaryotes > Fungi > Ascomycetes > Pichiomycetes)
Derived from the reference map by orthology, which does not show that the pathway is active here.
Class: Metabolism > Amino acid metabolism

[GABA (gamma-Aminobutyrate) shunt (module M00027, complete in this genome)]
Step 1: L-Glutamate => 4-Aminobutanoate. L-Glutamate <=> 4-Aminobutanoate + CO2 (R00261, EC 4.1.1.15). Catalysed by glutamate decarboxylase: GAD1 (PVL30_000349), GAD2 (PVL30_002200).
Step 2: 4-Aminobutanoate <=> Succinate semialdehyde. 4-Aminobutanoate + 2-Oxoglutarate <=> Succinate semialdehyde + L-Glutamate (R01648, EC 2.6.1.19). Catalysed by 4-aminobutyrate aminotransferase / (S)-3-amino-2-methylpropionate transaminase: UGA1 (PVL30_000994), PVL30_001245.
Step 3: Succinate semialdehyde => Succinate. Succinate semialdehyde + NAD+ + H2O <=> Succinate + NADH + H+ (R00713, EC 1.2.1.16). Catalysed by succinate-semialdehyde dehydrogenase / glutarate-semialdehyde dehydrogenase: PVL30_001558, UGA2 (PVL30_003480). Alternatively: Succinate semialdehyde + NADP+ + H2O <=> Succinate + NADPH + H+ (R00714, EC 1.2.1.16, 1.2.1.79). Catalysed by succinate-semialdehyde dehydrogenase / glutarate-semialdehyde dehydrogenase: PVL30_001558, UGA2.

[Further reactions]
  L-Glutamate <=> Ammonia + 2-Oxoglutarate. L-Glutamate + NAD+ + H2O <=> 2-Oxoglutarate + Ammonia + NADH + H+ (R00243, EC 1.4.1.2). Catalysed by glutamate dehydrogenase: GDH2 (PVL30_001904).
  L-Glutamine + 2-Oxoglutarate => L-Glutamate. 2 L-Glutamate + NAD+ <=> L-Glutamine + 2-Oxoglutarate + NADH + H+ (R00093, EC 1.4.1.14). Catalysed by glutamate synthase (NADH): GLT1 (PVL30_000542).
  L-Glutamate <=> Ammonia + 2-Oxoglutarate. L-Glutamate + NADP+ + H2O <=> 2-Oxoglutarate + Ammonia + NADPH + H+ (R00248, EC 1.4.1.4). Catalysed by glutamate dehydrogenase (NADP+): GDH3 (PVL30_004310).
  L-Glutamate => L-Glutamine. ATP + L-Glutamate + Ammonia <=> ADP + Orthophosphate + L-Glutamine (R00253, EC 6.3.1.2). Catalysed by glutamine synthetase: GLN1 (PVL30_002954).
  L-Glutamine => Ammonia + L-Glutamate. L-Glutamine + H2O <=> L-Glutamate + Ammonia (R00256, EC 6.3.5.5). Catalysed by carbamoyl-phosphate synthase large subunit: CPA2 (PVL30_000173); carbamoyl-phosphate synthase small subunit: CPA1 (PVL30_003975); carbamoyl-phosphate synthase / aspartate carbamoyltransferase: URA2 (PVL30_002943).
  L-Glutamine => Carbamoyl phosphate. 2 ATP + L-Glutamine + HCO3- + H2O <=> 2 ADP + Orthophosphate + L-Glutamate + Carbamoyl phosphate (R00575, EC 6.3.5.5). Catalysed by carbamoyl-phosphate synthase large subunit: CPA2; carbamoyl-phosphate synthase small subunit: CPA1; carbamoyl-phosphate synthase / aspartate carbamoyltransferase: URA2.
  2-Oxoglutaramate => 2-Oxoglutarate. 2-Oxoglutaramate + H2O <=> 2-Oxoglutarate + Ammonia (R00269, EC 3.5.1.3). Catalysed by omega-amidase: NIT3 (PVL30_003048).
  L-Glutamine => D-Glucosamine 6-phosphate. L-Glutamine + D-Fructose 6-phosphate <=> L-Glutamate + D-Glucosamine 6-phosphate (R00768, EC 2.6.1.16). Catalysed by glutamine---fructose-6-phosphate transaminase (isomerizing): GFA1 (PVL30_003597).
  L-Glutamine => 5-Phosphoribosylamine. 5-Phosphoribosylamine + Diphosphate + L-Glutamate <=> L-Glutamine + 5-Phospho-alpha-D-ribose 1-diphosphate + H2O (R01072, EC 2.4.2.14). Catalysed by amidophosphoribosyltransferase: ADE4 (PVL30_000839).
  (S)-1-Pyrroline-5-carboxylate <=> L-Glutamate. (S)-1-Pyrroline-5-carboxylate + NAD+ + 2 H2O <=> L-Glutamate + NADH + H+ (R00707, EC 1.2.1.88). Catalysed by 1-pyrroline-5-carboxylate dehydrogenase: PUT2 (PVL30_004801).
  (S)-1-Pyrroline-5-carboxylate <=> L-Glutamate. (S)-1-Pyrroline-5-carboxylate + NADP+ + 2 H2O <=> L-Glutamate + NADPH + H+ (R00708, EC 1.2.1.88). Catalysed by 1-pyrroline-5-carboxylate dehydrogenase: PUT2.
  L-Alanine <=> Pyruvate. L-Alanine + 2-Oxoglutarate <=> Pyruvate + L-Glutamate (R00258, EC 2.6.1.2). Catalysed by alanine transaminase: ALT1 (PVL30_003481).
  L-Alanine => Pyruvate. L-Alanine + Glyoxylate <=> Pyruvate + Glycine (R00369, EC 2.6.1.44). Catalysed by alanine-glyoxylate transaminase / serine-glyoxylate transaminase / serine-pyruvate transaminase: PVL30_005703.
  2-Oxosuccinamate => Oxaloacetate. 2-Oxosuccinamate + H2O <=> Oxaloacetate + Ammonia (R00348, EC 3.5.1.3). Catalysed by omega-amidase: NIT3.
  L-Aspartate <=> Oxaloacetate. L-Aspartate + 2-Oxoglutarate <=> Oxaloacetate + L-Glutamate (R00355, EC 2.6.1.1). Catalysed by aspartate aminotransferase, cytoplasmic: AAT2 (PVL30_002561); aspartate aminotransferase, mitochondrial: AAT1 (PVL30_000605).
  L-Asparagine => L-Aspartate. L-Asparagine + H2O <=> L-Aspartate + Ammonia (R00485, EC 3.5.1.1). Catalysed by L-asparaginase: PVL30_002367.
  L-Aspartate <=> L-Asparagine. ATP + L-Aspartate + L-Glutamine + H2O <=> AMP + Diphosphate + L-Asparagine + L-Glutamate (R00578, EC 6.3.5.4). Catalysed by asparagine synthase (glutamine-hydrolysing): ASN1 (PVL30_003396).
  L-Aspartate => N6-(1,2-Dicarboxyethyl)-AMP. GTP + IMP + L-Aspartate <=> GDP + Orthophosphate + N6-(1,2-Dicarboxyethyl)-AMP (R01135, EC 6.3.4.4). Catalysed by adenylosuccinate synthase: ADE12 (PVL30_000468).
  N6-(1,2-Dicarboxyethyl)-AMP => Fumarate. N6-(1,2-Dicarboxyethyl)-AMP <=> Fumarate + AMP (R01083, EC 4.3.2.2). Catalysed by adenylosuccinate lyase: ADE13 (PVL30_002700).
  L-Aspartate => N-Carbamoyl-L-aspartate. Carbamoyl phosphate + L-Aspartate <=> Orthophosphate + N-Carbamoyl-L-aspartate (R01397, EC 2.1.3.2). Catalysed by carbamoyl-phosphate synthase / aspartate carbamoyltransferase: URA2.
  L-Aspartate => N-(L-Arginino)succinate. ATP + L-Citrulline + L-Aspartate <=> AMP + Diphosphate + N-(L-Arginino)succinate (R01954, EC 6.3.4.5). Catalysed by argininosuccinate synthase: ARG1 (PVL30_000512).
  N-(L-Arginino)succinate => Fumarate. N-(L-Arginino)succinate <=> Fumarate + L-Arginine (R01086, EC 4.3.2.1). Catalysed by argininosuccinate lyase: ARG4 (PVL30_005306).

[Modules complete in this genome]
  GABA (gamma-Aminobutyrate) shunt (M00027)
